DTTP biosynthesis in Aliidiomarina halalkaliphila

Class: Pyrimidine metabolism. Proteins placed by automatic annotation (unreviewed entries).

Member: thymidylate synthase (EC 2.1.1.45). Genes: thyA (FM042_05765, A0A552X5N8)
  dUMP + (6R)-5,10-methylene-5,6,7,8-tetrahydrofolate = 7,8-dihydrofolate + dTMP [RHEA:12104]
